A KEGG organism pathway
Organism: Candidatus Symbiobacter mobilis (Prokaryotes > Bacteria > Betaproteobacteria > Symbiobacter)
Genes are placed on KEGG's reference pathway by orthology. The organism may not use every step.

## Reaction sequence 1 (genes listed for only part of it)
Step 1: UDP-N-acetyl-alpha-D-glucosamine => UDP-3-O-(3-hydroxytetradecanoyl)-N-acetylglucosamine. (3R)-3-Hydroxytetradecanoyl-[acyl-carrier protein] + UDP-N-acetyl-alpha-D-glucosamine <=> Acyl-carrier protein + UDP-3-O-(3-hydroxytetradecanoyl)-N-acetylglucosamine (R04567, EC 2.3.1.129). Catalysed by UDP-N-acetylglucosamine acyltransferase: lpxA (Cenrod_0025).
Step 2: UDP-3-O-(3-hydroxytetradecanoyl)-N-acetylglucosamine => UDP-3-O-(3-hydroxytetradecanoyl)-D-glucosamine. UDP-3-O-(3-hydroxytetradecanoyl)-N-acetylglucosamine + H2O <=> UDP-3-O-(3-hydroxytetradecanoyl)-D-glucosamine + Acetate (R04587, EC 3.5.1.108). Catalysed by UDP-3-O-[3-hydroxymyristoyl] N-acetylglucosamine deacetylase: lpxC (Cenrod_2278).
Step 3: UDP-3-O-(3-hydroxytetradecanoyl)-D-glucosamine => UDP-2,3-bis(3-hydroxytetradecanoyl)glucosamine. UDP-3-O-(3-hydroxytetradecanoyl)-D-glucosamine + (3R)-3-Hydroxytetradecanoyl-[acyl-carrier protein] <=> UDP-2,3-bis(3-hydroxytetradecanoyl)glucosamine + Acyl-carrier protein (R04550, EC 2.3.1.191). Catalysed by UDP-3-O-[3-hydroxymyristoyl] glucosamine N-acyltransferase: lpxD (Cenrod_0027).
Step 4: UDP-2,3-bis(3-hydroxytetradecanoyl)glucosamine => Lipid X. UDP-2,3-bis(3-hydroxytetradecanoyl)glucosamine + H2O <=> UMP + Lipid X (R04549, EC 3.6.1.54). Catalysed by UDP-2,3-diacylglucosamine hydrolase: lpxH (Cenrod_0622).
Step 5: UDP-2,3-bis(3-hydroxytetradecanoyl)glucosamine + Lipid X => Lipid A disaccharide. UDP-2,3-bis(3-hydroxytetradecanoyl)glucosamine + Lipid X <=> UDP + Lipid A disaccharide (R04606, EC 2.4.1.182). Catalysed by lipid-A-disaccharide synthase: lpxB (Cenrod_0024).
Step 6: Lipid A disaccharide => 2,3,2'3'-Tetrakis(3-hydroxytetradecanoyl)-D-glucosaminyl-1,6-beta-D-glucosamine 1,4'-bisphosphate. ATP + Lipid A disaccharide <=> ADP + 2,3,2'3'-Tetrakis(3-hydroxytetradecanoyl)-D-glucosaminyl-1,6-beta-D-glucosamine 1,4'-bisphosphate (R04657, EC 2.7.1.130). Catalysed by tetraacyldisaccharide 4'-kinase: lpxK (Cenrod_2197).
Step 7: 2,3,2'3'-Tetrakis(3-hydroxytetradecanoyl)-D-glucosaminyl-1,6-beta-D-glucosamine 1,4'-bisphosphate => 3-Deoxy-D-manno-octulosonyl-lipid IV(A). 2,3,2'3'-Tetrakis(3-hydroxytetradecanoyl)-D-glucosaminyl-1,6-beta-D-glucosamine 1,4'-bisphosphate + CMP-3-deoxy-D-manno-octulosonate <=> 3-Deoxy-D-manno-octulosonyl-lipid IV(A) + CMP (R04658, EC 2.4.99.12). Catalysed by 3-deoxy-D-manno-octulosonic-acid transferase: kdtA (Cenrod_0286).
Step 8: 3-Deoxy-D-manno-octulosonyl-lipid IV(A) => KDO2-lipid IVA. 3-Deoxy-D-manno-octulosonyl-lipid IV(A) + CMP-3-deoxy-D-manno-octulosonate <=> KDO2-lipid IVA + CMP (R05074, EC 2.4.99.13). Catalysed by 3-deoxy-D-manno-octulosonic-acid transferase: kdtA.
Step 9: KDO2-lipid IVA => Lauroyl-KDO2-lipid IV(A). Dodecanoyl-[acyl-carrier protein] + KDO2-lipid IVA <=> Lauroyl-KDO2-lipid IV(A) + Acyl-carrier protein (R05146, EC 2.3.1.241). Catalysed by Kdo2-lipid IVA lauroyltransferase/acyltransferase: htrB-1 (Cenrod_1245), htrB-2 (Cenrod_1246).
Step 10: Lauroyl-KDO2-lipid IV(A) => KDO2-lipid A. Reaction R05075. No gene is listed for this step.

## Further reactions
  D-Arabinose 5-phosphate => 3-Deoxy-D-manno-octulosonate 8-phosphate. 3-Deoxy-D-manno-octulosonate 8-phosphate + Orthophosphate <=> Phosphoenolpyruvate + D-Arabinose 5-phosphate + H2O (R03254, EC 2.5.1.55). Catalysed by 2-dehydro-3-deoxyphosphooctonate aldolase (KDO 8-P synthase): kdsA (Cenrod_0277).
  3-Deoxy-D-manno-octulosonate 8-phosphate => 3-Deoxy-D-manno-octulosonate. 3-Deoxy-D-manno-octulosonate 8-phosphate + H2O <=> 3-Deoxy-D-manno-octulosonate + Orthophosphate (R03350, EC 3.1.3.45). Catalysed by 3-deoxy-D-manno-octulosonate 8-phosphate phosphatase (KDO 8-P phosphatase): kdsC (Cenrod_1076).
  3-Deoxy-D-manno-octulosonate => CMP-3-deoxy-D-manno-octulosonate. CTP + 3-Deoxy-D-manno-octulosonate <=> Diphosphate + CMP-3-deoxy-D-manno-octulosonate (R03351, EC 2.7.7.38). Catalysed by 3-deoxy-manno-octulosonate cytidylyltransferase (CMP-KDO synthetase): kdsB (Cenrod_2271).
  Sedoheptulose 7-phosphate <=> D-glycero-beta-D-manno-Heptose 7-phosphate (R05645, EC 5.3.1.28). Catalysed by D-sedoheptulose 7-phosphate isomerase: gmhA (Cenrod_1251).
  D-glycero-beta-D-manno-Heptose 7-phosphate => D-glycero-beta-D-manno-Heptose 1,7-bisphosphate. ATP + D-glycero-beta-D-manno-Heptose 7-phosphate <=> ADP + D-glycero-beta-D-manno-Heptose 1,7-bisphosphate (R05646, EC 2.7.1.167). Catalysed by D-glycero-beta-D-manno-heptose-7-phosphate kinase: Cenrod_0919.
  D-glycero-beta-D-manno-Heptose 1,7-bisphosphate => D-glycero-beta-D-manno-Heptose 1-phosphate. D-glycero-beta-D-manno-Heptose 1,7-bisphosphate + H2O <=> D-glycero-beta-D-manno-Heptose 1-phosphate + Orthophosphate (R05647, EC 3.1.3.82). Catalysed by D-glycero-D-manno-heptose 1,7-bisphosphate phosphatase: gmhB (Cenrod_0410).
  D-glycero-beta-D-manno-Heptose 1-phosphate => ADP-D-glycero-beta-D-manno-heptose. ATP + D-glycero-beta-D-manno-Heptose 1-phosphate <=> Diphosphate + ADP-D-glycero-beta-D-manno-heptose (R05644, EC 2.7.7.70). Catalysed by D-glycero-beta-D-manno-heptose 1-phosphate adenylyltransferase: Cenrod_0310.
  ADP-D-glycero-beta-D-manno-heptose <=> ADP-L-glycero-beta-D-manno-heptose (R05176, EC 5.1.3.20). Catalysed by ADP-L-glycero-D-manno-heptose 6-epimerase: rfaD (Cenrod_0920).
  Sedoheptulose 7-phosphate <=> D-glycero-alpha-D-manno-Heptose 7-phosphate (R09769, EC 5.3.1.28). Catalysed by D-sedoheptulose 7-phosphate isomerase: gmhA.
  D-glycero-alpha-D-manno-Heptose 1,7-bisphosphate => D-glycero-alpha-D-manno-Heptose 1-phosphate. D-glycero-alpha-D-manno-Heptose 1,7-bisphosphate + H2O <=> D-glycero-alpha-D-manno-Heptose 1-phosphate + Orthophosphate (R09771, EC 3.1.3.83). Catalysed by D-glycero-D-manno-heptose 1,7-bisphosphate phosphatase: gmhB.
  Octadecanoyl-[acyl-carrier protein] + H. pylori KDO2-lipid IVA <=> Stearoyl-KDO2-lipid IVA + Acyl-carrier protein (R12193, EC 2.3.1.-). Catalysed by Kdo2-lipid IVA lauroyltransferase/acyltransferase: htrB-1, htrB-2.
  D-Arabinose 5-phosphate <=> D-Ribulose 5-phosphate (R01530, EC 5.3.1.13). Catalysed by arabinose-5-phosphate isomerase: Cenrod_1075.
  3-Deoxy-D-manno-octulosonyl-lipid IV(A) + CMP-3-deoxy-D-manno-octulosonate <=> Di[3-deoxy-D-manno-octulosonyl]-lipid IV(A) + CMP (R06285, EC 2.4.99.13). Catalysed by 3-deoxy-D-manno-octulosonic-acid transferase: kdtA.

## Other genes on the map
  waaC (Cenrod_0285): ADP-heptose:LPS heptosyltransferase I [K02841; EC 2.4.99.23]
  waaF (Cenrod_1475): ADP-heptose:LPS heptosyltransferase II [K02843; EC 2.4.99.24]
  Cenrod_1610: lipid A core-like protein [K02847; EC 2.4.99.26]

The pathway described above: Lipopolysaccharide biosynthesis - Candidatus Symbiobacter mobilis
KEGG pathway cbx00540
Class: Metabolism > Glycan biosynthesis and metabolism
